Prephenate biosynthesis in Photobacterium proteolyticum

Class: Metabolic intermediate biosynthesis. Proteins placed by automatic annotation (unreviewed entries).

Sub-pathway: prephenate from chorismate
Step 1 of 1: chorismate mutase (EC 5.4.99.5); prephenate dehydrogenase (EC 1.3.1.12). Genes: tyrA (BIT28_27870, A0A1Q9GTQ6)
  chorismate = prephenate [RHEA:13897]
  prephenate + NAD(+) = 3-(4-hydroxyphenyl)pyruvate + CO2 + NADH [RHEA:13869]
Step 1 of 1: chorismate mutase (EC 5.4.99.5); prephenate dehydratase (EC 4.2.1.51). Genes: BIT28_27865 (A0A1Q9GTP1)
  chorismate = prephenate [RHEA:13897]
  prephenate + H(+) = 3-phenylpyruvate + CO2 + H2O [RHEA:21648]
